Organism: Zea mays
Source: MapMan bin assignment (MapMan store resource 537)

Genes assigned to this bin (1):
- LOC100279312 (uncharacterized LOC100279312)

MapMan bin: Vesicle trafficking > multi-pathway trafficking regulation > clathrin coated vesicle (CCV) machinery > AP-5 cargo adaptor complex > large subunit zeta (AP5Z)
Identifier: 22.5.1.6.1
Parent bin: Vesicle trafficking > multi-pathway trafficking regulation > clathrin coated vesicle (CCV) machinery > AP-5 cargo adaptor complex
